CTP biosynthesis via de novo pathway in Fusarium pseudocircinatum

Class: Pyrimidine metabolism. Proteins placed by automatic annotation (unreviewed entries).

Sub-pathway: CTP from UDP
Step 2 of 2: CTP synthase (glutamine hydrolyzing) (EC 6.3.4.2). Genes: FPCIR_1997 (A0A8H5UXX9)
  UTP + L-glutamine + ATP + H2O = CTP + L-glutamate + ADP + phosphate + 2 H(+) [RHEA:26426]
